Organism: Roseospira navarrensis. Proteins placed by automatic annotation (unreviewed entries).

Member: 3-hydroxyisobutyrate dehydrogenase (EC 1.1.1.31). Genes: mmsB (GHC57_00775, A0A7X1ZAV4)
  3-hydroxy-2-methylpropanoate + NAD(+) = 2-methyl-3-oxopropanoate + NADH + H(+) [RHEA:17681]

Pathway: L-valine degradation (amino-acid degradation) in Roseospira navarrensis.
